RNA processing > pre-mRNA splicing > U2-type-intron-specific major spliceosome > U2 small nuclear ribonucleoprotein particle (snRNP) > splicing factor 3B complex > component SF3B3
Punica granatum, MapMan bin assignment (PLAZA 5.0)

Identifier: 16.2.1.2.4.3
Parent bin: RNA processing > pre-mRNA splicing > U2-type-intron-specific major spliceosome > U2 small nuclear ribonucleoprotein particle (snRNP) > splicing factor 3B complex

Genes assigned to this bin (2):
- PGR084G0008
- PGR142G3382
